A KEGG organism pathway
Organism: Branchiostoma belcheri (Belcher's lancelet) (Eukaryotes > Animals > other Chordates > Cephalochordates)
Projected from a reference pathway through KEGG orthologs, so not all of it need apply to this organism.

[Reactions]
Capecitabine (JAN/USP/INN) => 5'-Deoxy-5-fluorocytidine. Capecitabine + H2O <=> 5'-Deoxy-5-fluorocytidine + 1-Pentanol + CO2 (R08220, EC 3.1.1.1). Catalysed by carboxylesterase 1: 109462664, 109473444; carboxylesterase 2: 109462698, 109483411, 109483412.
5'-Deoxy-5-fluorocytidine => Doxifluridine (JP19/INN). 5'-Deoxy-5-fluorocytidine + H2O <=> 5'-Deoxy-5-fluorouridine + Ammonia (R08221, EC 3.5.4.5). Catalysed by cytidine deaminase: 109484212.
Doxifluridine (JP19/INN) => Fluorouracil (JP19/USP/INN). 5'-Deoxy-5-fluorouridine + Orthophosphate <=> 5-FU + 5-Deoxyribose-1-phosphate (R08222, EC 2.4.2.4). Catalysed by thymidine phosphorylase: 109463415.
Fluorouracil (JP19/USP/INN) => 5,6-Dihydro-5-fluorouracil. 5-FU + NADPH + H+ <=> 5,6-Dihydro-5-fluorouracil + NADP+ (R08226, EC 1.3.1.2). Catalysed by dihydropyrimidine dehydrogenase (NADP+): 109476104.
5,6-Dihydro-5-fluorouracil => alpha-Fluoro-beta-ureidopropionic acid. 5,6-Dihydro-5-fluorouracil + H2O <=> alpha-Fluoro-beta-ureidopropionic acid (R08227, EC 3.5.2.2). Catalysed by dihydropyrimidinase: 109471173, 109478552, 109483135.
alpha-Fluoro-beta-ureidopropionic acid => alpha-Fluoro-beta-alanine. alpha-Fluoro-beta-ureidopropionic acid + H2O <=> alpha-Fluoro-beta-alanine + CO2 + Ammonia (R08228, EC 3.5.1.6). Catalysed by beta-ureidopropionase: 109466798.
Fluorouracil (JP19/USP/INN) <=> 5-Fluorouridine. 5-FU + alpha-D-Ribose 1-phosphate <=> 5-Fluorouridine + Orthophosphate (R08229, EC 2.4.2.3). Catalysed by uridine phosphorylase: 109475809.
5-Fluorouridine => 5-Fluorouridine monophosphate. 5-Fluorouridine + ATP <=> 5-Fluorouridine monophosphate + ADP (R08232, EC 2.7.1.48). Catalysed by uridine kinase: 109484729, 109485922.
5-Fluorouridine monophosphate => 5-Fluorouridine diphosphate. ATP + 5-Fluorouridine monophosphate <=> ADP + 5-Fluorouridine diphosphate (R11891, EC 2.7.4.14). Catalysed by UMP-CMP kinase: 109483617.
5-Fluorouridine diphosphate => 5-Fluorodeoxyuridine diphosphate. 5-Fluorodeoxyuridine diphosphate + Thioredoxin disulfide + H2O <=> 5-Fluorouridine diphosphate + Thioredoxin (R11893, EC 1.17.4.1). Catalysed by ribonucleoside-diphosphate reductase subunit M1: 109487690; ribonucleoside-diphosphate reductase subunit M2: 109473292, 109477677.
5-Fluorodeoxyuridine diphosphate => 5-Fluorodeoxyuridine triphosphate. ATP + 5-Fluorodeoxyuridine diphosphate <=> ADP + 5-Fluorodeoxyuridine triphosphate (R11895, EC 2.7.4.6). Catalysed by nucleoside-diphosphate kinase: 109463805, 109467860, 109467869, 109486960.
5-Fluorodeoxyuridine triphosphate => 5-Fluorodeoxyuridine monophosphate. 5-Fluorodeoxyuridine triphosphate + H2O <=> 5-Fluorodeoxyuridine monophosphate + Diphosphate (R11896, EC 3.6.1.23). Catalysed by dUTP diphosphatase: 109468884.
5-Fluorodeoxyuridine monophosphate => 5-Fluorodeoxyuridine diphosphate. ATP + 5-Fluorodeoxyuridine monophosphate <=> ADP + 5-Fluorodeoxyuridine diphosphate (R11892, EC 2.7.4.14). Catalysed by UMP-CMP kinase: 109483617.
5-Fluorouridine diphosphate => 5-Fluorouridine triphosphate. ATP + 5-Fluorouridine diphosphate <=> ADP + 5-Fluorouridine triphosphate (R11894, EC 2.7.4.6). Catalysed by nucleoside-diphosphate kinase: 109463805, 109467860, 109467869, 109486960.
Fluorouracil (JP19/USP/INN) <=> Floxuridine (USP/INN). 5-FU + 2-Deoxy-D-ribose 1-phosphate <=> 5-Fluorodeoxyuridine + Orthophosphate (R08230, EC 2.4.2.4). Catalysed by thymidine phosphorylase: 109463415.
Floxuridine (USP/INN) => 5-Fluorodeoxyuridine monophosphate. 5-Fluorodeoxyuridine + ATP <=> 5-Fluorodeoxyuridine monophosphate + ADP (R08233, EC 2.7.1.21). Catalysed by thymidine kinase: 109461905, 109480074.
Fluorouracil (JP19/USP/INN) => 5-Fluorouridine monophosphate. 5-FU + 5-Phospho-alpha-D-ribose 1-diphosphate <=> 5-Fluorouridine monophosphate + Diphosphate (R08231, EC 2.4.2.10). Catalysed by uridine monophosphate synthetase: 109481688.
Mercaptopurine (INN) => 6-Thiourate. 6-Mercaptopurine + 2 H2O + 2 Oxygen <=> 6-Thiourate + 2 Hydrogen peroxide (R08235, EC 1.17.3.2). Catalysed by xanthine dehydrogenase/oxidase: 109467339, 109470035, 109472408, 109484060.
Mercaptopurine (INN) => 6-Methylmercaptopurine. 6-Mercaptopurine + S-Adenosyl-L-methionine <=> 6-Methylmercaptopurine + S-Adenosyl-L-homocysteine (R08236, EC 2.1.1.67). Catalysed by thiopurine S-methyltransferase: 109468965, 109482630, 109485962.
6-Methylmercaptopurine => 6-Methylthiopurine 5'-monophosphate ribonucleotide. 6-Methylmercaptopurine + 5-Phospho-alpha-D-ribose 1-diphosphate <=> 6-Methylthiopurine 5'-monophosphate ribonucleotide + Diphosphate (R08238, EC 2.4.2.8). Catalysed by hypoxanthine phosphoribosyltransferase: 109482604.
Mercaptopurine (INN) => 6-Thioinosine-5'-monophosphate. 6-Mercaptopurine + 5-Phospho-alpha-D-ribose 1-diphosphate <=> 6-Thioinosine-5'-monophosphate + Diphosphate (R08237, EC 2.4.2.8). Catalysed by hypoxanthine phosphoribosyltransferase: 109482604.
6-Thioinosine-5'-monophosphate => 6-Methylthiopurine 5'-monophosphate ribonucleotide. 6-Thioinosine-5'-monophosphate + S-Adenosyl-L-methionine <=> 6-Methylthiopurine 5'-monophosphate ribonucleotide + S-Adenosyl-L-homocysteine (R08239, EC 2.1.1.67). Catalysed by thiopurine S-methyltransferase: 109468965, 109482630, 109485962.
6-Thioinosine-5'-monophosphate => 6-Thioxanthine 5'-monophosphate. 6-Thioinosine-5'-monophosphate + NAD+ + H2O <=> 6-Thioxanthine 5'-monophosphate + NADH + H+ (R08240, EC 1.1.1.205). Catalysed by IMP dehydrogenase: 109464971.
6-Thioxanthine 5'-monophosphate => 6-Thioguanosine monophosphate. 6-Thioxanthine 5'-monophosphate + ATP + L-Glutamine + H2O <=> 6-Thioguanosine monophosphate + AMP + Diphosphate + L-Glutamate (R08244, EC 6.3.5.2). Catalysed by GMP synthase (glutamine-hydrolysing): 109481828.
6-Thioguanosine monophosphate => 6-Methylthioguanosine monophosphate. 6-Thioguanosine monophosphate + S-Adenosyl-L-methionine <=> 6-Methylthioguanosine monophosphate + S-Adenosyl-L-homocysteine (R08246, EC 2.1.1.67). Catalysed by thiopurine S-methyltransferase: 109468965, 109482630, 109485962.
6-Mercaptopurine ribonucleoside triphosphate => 6-Thioinosine-5'-monophosphate. 6-Mercaptopurine ribonucleoside triphosphate + H2O <=> 6-Thioinosine-5'-monophosphate + Diphosphate (R08243, EC 3.6.1.66). Catalysed by XTP/dITP diphosphohydrolase: 109484594.
Tioguanine (INN) => 6-Thioguanosine monophosphate. Thioguanine + 5-Phospho-alpha-D-ribose 1-diphosphate <=> 6-Thioguanosine monophosphate + Diphosphate (R08245, EC 2.4.2.8). Catalysed by hypoxanthine phosphoribosyltransferase: 109482604.
N-Acetylisoniazid => Isonicotinic acid + Acetylhydrazine. N-Acetylisoniazid + H2O <=> Acetylhydrazine + Isonicotinic acid (R08249, EC 3.1.1.1). Catalysed by carboxylesterase 1: 109462664, 109473444.
Hepatotoxins => R-S-Glutathione. Hepatotoxins + Glutathione <=> R-S-Glutathione (R11905, EC 2.5.1.18). Catalysed by glutathione S-transferase: 109462879, 109464689, 109466235, 109466236, 109466309, 109466378, 109467667, 109468761, 109469149, 109473449, 109473473, 109473760, 109473912, 109473987, 109473991, 109475563, 109481100, 109482042, 109482047, 109482048, 109484092, 109484103, 109484999, 109486597, 109486708.
Isoniazid (JP19/USP/INN) => Hydrazine + Isonicotinic acid. Isoniazid + H2O <=> Isonicotinic acid + Hydrazine (R08251, EC 3.1.1.1). Catalysed by carboxylesterase 1: 109462664, 109473444.
Irinotecan (INN) => SN-38. Irinotecan + H2O <=> SN-38 + 1,4'-Bipiperidine-1'-carboxylic acid (R08255, EC 3.1.1.1). Catalysed by carboxylesterase 1: 109462664, 109473444; carboxylesterase 2: 109462698, 109483411, 109483412.
SN-38 => SN38 glucuronide. SN-38 + UDP-glucuronate <=> SN38 glucuronide + UDP (R08259, EC 2.4.1.17). Catalysed by glucuronosyltransferase: 109463985, 109465674, 109466420, 109468262, 109470036, 109470533, 109470893, 109474340, 109474500, 109475061, 109475347, 109475478, 109477320, 109477321, 109477903, 109479598, 109480502, 109482231, 109482371, 109482397, 109482417, 109484527, 109487663, 109487664, 109487704, 109487705, 109487707, 109487711, 109487760.
SN38 glucuronide => SN-38. SN38 glucuronide + H2O <=> SN-38 + D-Glucuronate (R08260, EC 3.2.1.31). Catalysed by beta-glucuronidase: 109464789.
NPC => SN-38. NPC + H2O <=> SN-38 + 4-Amino-1-piperidinecarboxylic acid (R08258, EC 3.1.1.1). Catalysed by carboxylesterase 1: 109462664, 109473444; carboxylesterase 2: 109462698, 109483411, 109483412.

[Compounds on the reference map, across all species]
NAD+; NADP+; R-S-Glutathione; 6-Mercaptopurine; 5-Fluorodeoxyuridine monophosphate; 6-Thioinosine-5'-monophosphate; Hydrazine; Fluoroacetate; Azathioprine; Isoniazid; Isonicotinic acid; Acetylhydrazine; N-Acetylisoniazid; Thioguanine; 5-FU; SN-38; SN38 glucuronide; 5-Fluorodeoxyuridine; Capecitabine; Tegafur; 5'-Deoxy-5-fluorouridine; Carmofur; APC; NPC; 6-Thiourate; 6-Methylmercaptopurine; 6-Methylthiopurine 5'-monophosphate ribonucleotide; 6-Mercaptopurine ribonucleoside 5'-diphosphate; 6-Mercaptopurine ribonucleoside triphosphate; 6-Thioxanthine 5'-monophosphate; 6-Thioguanosine monophosphate; 6-Methylthioguanosine monophosphate; 1-Methyl-4-nitroimidazole; N,N'-Diacetylhydrazine; Isonicotinylglycine; Isoniazid pyruvate; Isoniazid alpha-ketoglutaric acid; 5,6-Dihydro-5-fluorouracil; alpha-Fluoro-beta-ureidopropionic acid; alpha-Fluoro-beta-alanine; 5-Fluorouridine; 5-Fluorouridine monophosphate; 5'-Deoxy-5-fluorocytidine; Irinotecan; 5-Fluorouridine diphosphate; 5-Fluorouridine triphosphate; 5-Fluorodeoxyuridine diphosphate; 5-Fluorodeoxyuridine triphosphate; Isonicotinoyl radical; Hepatotoxins; Isonicotinoyl-NAD adduct; Isonicotinoyl-NADP adduct

The pathway described above: Drug metabolism - other enzymes - Branchiostoma belcheri (Belcher's lancelet)
KEGG pathway bbel00983
Class: Metabolism > Xenobiotics biodegradation and metabolism
